# One carbon pool by folate - Pseudoclavibacter triregionum
KEGG pathway psev00670
Organism: Pseudoclavibacter triregionum (Prokaryotes > Bacteria > Actinomycetota > Pseudoclavibacter)
The steps and any description are KEGG's general ones. This genome's genes are matched to them by orthology.
Class: Metabolism > Metabolism of cofactors and vitamins

[C1-unit interconversion, prokaryotes (module M00140, partly present)]
(1) Tetrahydrofolate <=> 5,10-Methylenetetrahydrofolate. 5,10-Methylenetetrahydrofolate + Glycine + H2O <=> Tetrahydrofolate + L-Serine (R00945, EC 2.1.2.1). Catalysed by glycine hydroxymethyltransferase: glyA1 (USB125703_00335).
(2) 5,10-Methylenetetrahydrofolate <=> 5,10-Methenyltetrahydrofolate. 5,10-Methylenetetrahydrofolate + NADP+ <=> 5,10-Methenyltetrahydrofolate + NADPH (R01220, EC 1.5.1.5). Catalysed by methylenetetrahydrofolate dehydrogenase (NADP+) / methenyltetrahydrofolate cyclohydrolase: folD (USB125703_00334).
(3) 5,10-Methenyltetrahydrofolate <=> 10-Formyltetrahydrofolate. 5,10-Methenyltetrahydrofolate + H2O <=> 10-Formyltetrahydrofolate + H+ (R01655, EC 3.5.4.9). Catalysed by methylenetetrahydrofolate dehydrogenase (NADP+) / methenyltetrahydrofolate cyclohydrolase: folD.
(4) 10-Formyltetrahydrofolate <=> Tetrahydrofolate. Reaction R00943. No gene is listed for this step.

[Further reactions]
L-Methionine => S-Adenosyl-L-methionine. Orthophosphate + Diphosphate + S-Adenosyl-L-methionine <=> ATP + L-Methionine + H2O (R00177, EC 2.5.1.6). Catalysed by S-adenosylmethionine synthetase: metK (USB125703_01798).
5,10-Methylenetetrahydrofolate <=> Tetrahydrofolate. 5,10-Methylenetetrahydrofolate + dUMP + NADPH + H+ <=> Tetrahydrofolate + dTMP + NADP+ (R06613, EC 2.1.1.148). Catalysed by thymidylate synthase (FAD): thyX (USB125703_01631).
Folinic acid => 5,10-Methenyltetrahydrofolate. ATP + Folinic acid + H+ <=> ADP + Orthophosphate + 5,10-Methenyltetrahydrofolate (R02301, EC 6.3.3.2). Catalysed by 5-formyltetrahydrofolate cyclo-ligase: USB125703_00258.
5,10-Methenyltetrahydrofolate => Tetrahydrofolate. 5'-Phosphoribosylglycinamide + 5,10-Methenyltetrahydrofolate + H2O <=> 5'-Phosphoribosyl-N-formylglycinamide + Tetrahydrofolate (R04326, EC 2.1.2.2). Catalysed by phosphoribosylglycinamide formyltransferase 1: purN (USB125703_00349).
10-Formyltetrahydrofolate => Tetrahydrofolate. 10-Formyltetrahydrofolate + H2O <=> Formate + Tetrahydrofolate (R00944, EC 3.5.1.10). Catalysed by formyltetrahydrofolate deformylase: purU_1 (USB125703_00340), purU_2 (USB125703_00470).
10-Formyltetrahydrofolate <=> Tetrahydrofolate. 10-Formyltetrahydrofolate + 5'-Phosphoribosylglycinamide <=> Tetrahydrofolate + 5'-Phosphoribosyl-N-formylglycinamide (R04325, EC 2.1.2.2). Catalysed by phosphoribosylglycinamide formyltransferase 1: purN.
10-Formyltetrahydrofolate <=> Tetrahydrofolate. 10-Formyltetrahydrofolate + 1-(5'-Phosphoribosyl)-5-amino-4-imidazolecarboxamide <=> Tetrahydrofolate + 1-(5'-Phosphoribosyl)-5-formamido-4-imidazolecarboxamide (R04560, EC 2.1.2.3). Catalysed by phosphoribosylaminoimidazolecarboxamide formyltransferase / IMP cyclohydrolase: purH (USB125703_00348).

[Other genes on the map]
lpd (USB125703_01712): Dihydrolipoyl dehydrogenase [K00382; EC 1.8.1.4]
